AMP biosynthesis via de novo pathway in Melaminivora suipulveris

Class: Purine metabolism. Proteins placed by automatic annotation (unreviewed entries).

Sub-pathway: AMP from IMP
Step 1 of 2: adenylosuccinate synthase (EC 6.3.4.4). Genes: purA (C6568_02565, A0A2R3Q9E8)
  IMP + L-aspartate + GTP = N(6)-(1,2-dicarboxyethyl)-AMP + GDP + phosphate + 2 H(+) [RHEA:15753]
Step 2 of 2: adenylosuccinate lyase (EC 4.3.2.2). Genes: C6568_10150 (A0A2R3QCT7)
  (2S)-2-[5-amino-1-(5-phospho-beta-D-ribosyl)imidazole-4-carboxamido]succinate = 5-amino-1-(5-phospho-beta-D-ribosyl)imidazole-4-carboxamide + fumarate [RHEA:23920]
  N(6)-(1,2-dicarboxyethyl)-AMP = fumarate + AMP [RHEA:16853]
